EMBL GEMs Mycobacterium hassiacum DSM 44199: Glycine, serine, alanine, and threonine metabolism
Organism: Mycobacterium hassiacum DSM 44199
3 reactions and 3 genes.
The model file names no subsystems; reactions are grouped by the subsystem or pathway that their identifiers have in BiGG, VMH, KEGG or MetaCyc, so a group may be only a fragment of its pathway.

1. HSDx, EC 1.1.1.3
   L-Homoserine + NAD+ <=> L-Aspartate 4-semialdehyde + H+ + NADH  (cytosol)
   Genes: WP_005629155.1

2. L-allo-Threonine Aldolase, EC 4.1.2.5
   L-Allo-threonine => Acetaldehyde + Glycine  (cytosol)
   Genes: WP_005629518.1 or WP_005631221.1

3. Threonine aldolase, EC 4.1.2.5
   L-Threonine => Acetaldehyde + Glycine  (cytosol)
   Genes: WP_005629518.1 or WP_005631221.1

Genes: WP_005629155.1, WP_005629518.1, WP_005631221.1